Thiamine diphosphate biosynthesis in Apilactobacillus bombintestini

Class: Cofactor biosynthesis. Proteins placed by automatic annotation (unreviewed entries).

Member: tRNA uracil 4-sulfurtransferase (EC 2.8.1.4). Genes: thiI (D7I45_04510, A0A387B0U3)
  [ThiI sulfur-carrier protein]-S-sulfanyl-L-cysteine + a uridine in tRNA + 2 reduced [2Fe-2S]-[ferredoxin] + ATP + H(+) = [ThiI sulfur-carrier protein]-L-cysteine + a 4-thiouridine in tRNA + 2 oxidized [2Fe-2S]-[ferredoxin] + AMP + diphosphate [RHEA:24176]
  [ThiS sulfur-carrier protein]-C-terminal Gly-Gly-AMP + S-sulfanyl-L-cysteinyl-[cysteine desulfurase] + AH2 = [ThiS sulfur-carrier protein]-C-terminal-Gly-aminoethanethioate + L-cysteinyl-[cysteine desulfurase] + A + AMP + 2 H(+) [RHEA:43340]
